Rhodospirillum rubrum DSM 467
=============================

Carbohydrate-active enzymes of this genome, by CAZy family (locus or protein name [GenBank protein]).
Taxonomy ID: 1085
Lineage: cellular organisms; Bacteria; Pseudomonadati; Pseudomonadota; Alphaproteobacteria; Rhodospirillales; Rhodospirillaceae; Rhodospirillum
Glycoside Hydrolases (GH) in 28 proteins; GlycosylTransferases (GT) in 72 proteins; Polysaccharide Lyases (PL) in 1 proteins; Carbohydrate Esterases (CE) in 1 proteins; Carbohydrate-Binding Modules (CBM) in 8 proteins

GH3 (2): KUL73_09205 (NagZ) [QXG82204.1]; KUL73_17005 [QXG80036.1]
GH13 (4): KUL73_02655 (TreY) [QXG80993.1]; KUL73_08310 (TreS) [QXG82041.1]; KUL73_08305 [QXG82040.1]; KUL73_11850 [QXG79078.1]
GH15 (1): KUL73_17020 [QXG80039.1]
GH18 (1): KUL73_19200 [QXG80433.1]
GH23 (4): KUL73_00935 (fragment) [QXG80679.1]; KUL73_09655 [QXG82287.1]; KUL73_03315 [QXG81117.1]; KUL73_01415 [QXG80764.1]
GH77 (1): KUL73_08320 (MalQ) [QXG82043.1]
GH102 (1): KUL73_18615 [QXG80324.1]
GH103 (1): KUL73_08835 [QXG82136.1]
GH108 (1): KUL73_11055 [QXG78924.1]
GH130 (1): KUL73_04825 [QXG81389.1]
GH144 (1): KUL73_17015 [QXG80038.1]
GH186 (2): KUL73_11045 [QXG78922.1]; KUL73_16210 [QXG79884.1]
GH191 (1): KUL73_13665 (fragment) [QXG79417.1]
GHnc (1): KUL73_13155 [QXG79321.1]
GT2 (13): KUL73_14120 [QXG79501.1]; KUL73_17600 [QXG80138.1]; KUL73_14100 [QXG79497.1]; KUL73_12880 [QXG79269.1]; KUL73_07830 [QXG81954.1]; KUL73_04885 [QXG81401.1]; KUL73_11035 (MdoH) [QXG78920.1]; KUL73_12875 [QXG79268.1]; KUL73_10980 [QXG78910.1]; KUL73_15935 [QXG79831.1]; KUL73_15070 [QXG79677.1]; KUL73_05240 [QXG81468.1]; KUL73_00325 (HpnD) [QXG80570.1]
GT2+GT4 (2): KUL73_19745 [QXG82482.1]; KUL73_19690 [QXG82511.1]
GT4 (24): KUL73_15155 [QXG79691.1]; KUL73_12870 [QXG79267.1]; KUL73_15940 [QXG79832.1]; KUL73_07750 [QXG81938.1]; KUL73_12105 [QXG79128.1]; KUL73_15965 [QXG79837.1]; KUL73_14130 [QXG79503.1]; KUL73_12865 [QXG79266.1]; KUL73_14125 [QXG79502.1]; KUL73_00685 [QXG80637.1]; KUL73_18870 [QXG82472.1]; KUL73_16010 [QXG79845.1]; KUL73_16110 [QXG79864.1]; KUL73_01210 [QXG80730.1]; KUL73_10965 [QXG78907.1]; KUL73_17295 [QXG80084.1]; KUL73_15065 [QXG79676.1]; KUL73_19680 [QXG82509.1]; KUL73_04820 [QXG81388.1]; KUL73_15160 [QXG79692.1]; KUL73_03030 [QXG81065.1]; KUL73_17440 [QXG82455.1]; KUL73_16020 (fragment) [QXG82441.1]; KUL73_03010 [QXG81061.1]
GT5 (1): KUL73_11600 (GlgA) [QXG79029.1]
GT9 (2): KUL73_17435 [QXG82454.1]; KUL73_11525 [QXG79014.1]
GT19 (1): KUL73_08280 (LpxB) [QXG82035.1]
GT20 (1): KUL73_12830 [QXG79260.1]
GT25 (1): KUL73_11530 [QXG79015.1]
GT26 (2): KUL73_19175 [QXG80428.1]; KUL73_07690 [QXG81926.1]
GT28 (1): KUL73_04945 (MurG) [QXG81413.1]
GT30 (1): KUL73_03020 [QXG81063.1]
GT35 (1): KUL73_11595 [QXG79028.1]
GT41 (4): KUL73_14730 [QXG79616.1]; KUL73_14145 [QXG79506.1]; KUL73_15050 [QXG79673.1]; KUL73_14710 [QXG79612.1]
GT41+GT2+GTnc (1): KUL73_12120 [QXG79131.1]
GT51 (4): KUL73_13010 [QXG79293.1]; KUL73_17525 [QXG80124.1]; KUL73_00140 (MtgA) [QXG80535.1]; KUL73_00535 (PbpC) [QXG80609.1]
GT83 (3): KUL73_15855 [QXG79815.1]; KUL73_09955 [QXG78716.1]; KUL73_18875 [QXG80372.1]
GT119 (2): KUL73_18975 (RodA) [QXG80392.1]; KUL73_04950 [QXG81414.1]
GT121 (1): KUL73_15955 [QXG79835.1]
GT140 (1): KUL73_13620 [QXG79408.1]
GTnc (2): KUL73_19700 [QXG82513.1]; KUL73_04865 [QXG81397.1]
PLnc (1): KUL73_15945 [QXG79833.1]
CE11 (1): KUL73_04910 (LpxC) [QXG81406.1]
CBM48+GH13 (6): KUL73_08315 (GlgX) [QXG82042.1]; KUL73_13290 (GlgB) [QXG79346.1]; KUL73_13295 (GlgX) [QXG79347.1]; KUL73_11855 (TreZ) [QXG79079.1]; KUL73_02650 (TreZ) [QXG80992.1]; KUL73_02645 (GlgX) [QXG80991.1]
CBM50 (1): KUL73_18510 [QXG80304.1]
CBM50+CBM50 (1): KUL73_09155 [QXG82194.1]